# Polyamine metabolism > cadaverine biosynthesis > lysine decarboxylase

Organism: Capsicum annuum
Source: MapMan bin assignment (PLAZA 5.0)

Genes assigned to this bin (2):
- CAN.G1581.2
- CAN.G1581.3

Identifier: 8.3.1
Parent bin: Polyamine metabolism > cadaverine biosynthesis
